L-methionine biosynthesis via de novo pathway in Salinihabitans flavidus

Class: Amino-acid biosynthesis. Proteins placed by automatic annotation (unreviewed entries).

Sub-pathway: L-homocysteine from O-succinyl-L-homoserine
Step 1 of 1. Genes: metZ (SAMN04490248_10169, A0A1H8LB70)
  O-succinyl-L-homoserine + hydrogen sulfide = L-homocysteine + succinate [RHEA:27826]

Sub-pathway: L-homoserine from L-aspartate
Step 1 of 3: aspartate kinase (EC 2.7.2.4). Genes: SAMN04490248_106139 (A0A1H8QEZ4)
  L-aspartate + ATP = 4-phospho-L-aspartate + ADP [RHEA:23776]
Step 2 of 3: aspartate-semialdehyde dehydrogenase (EC 1.2.1.11). Genes: asd (SAMN04490248_101150, A0A1H8LI20)
  L-aspartate 4-semialdehyde + phosphate + NADP(+) = 4-phospho-L-aspartate + NADPH + H(+) [RHEA:24284]

Sub-pathway: L-methionine from L-homocysteine (MetH route)
Step 1 of 1: methionine synthase (EC 2.1.1.13). Genes: SAMN04490248_1533 (A0A1H8WBF2)
  (6S)-5-methyl-5,6,7,8-tetrahydrofolate + L-homocysteine = (6S)-5,6,7,8-tetrahydrofolate + L-methionine [RHEA:11172]

Sub-pathway: O-acetyl-L-homoserine from L-homoserine
Step 1 of 1: homoserine O-acetyltransferase (EC 2.3.1.31). Genes: metAA (SAMN04490248_103120, A0A1H8ND32)
  L-homoserine + acetyl-CoA = O-acetyl-L-homoserine + CoA [RHEA:13701]

Not placed at a step:
Other members. Genes: SAMN04490248_1138 (A0A1H8SS60)
